# RNA processing > pre-mRNA splicing > U2-type-intron-specific major spliceosome > U1 small nuclear ribonucleoprotein particle (snRNP) > accessory protein activities > pre-mRNA-processing protein (LUC7)

Organism: Vanilla planifolia
Source: MapMan bin assignment (PLAZA 5.0)

Genes assigned to this bin (2):
- HPP92_004648
- HPP92_025863

Identifier: 16.2.1.1.5.2
Parent bin: RNA processing > pre-mRNA splicing > U2-type-intron-specific major spliceosome > U1 small nuclear ribonucleoprotein particle (snRNP) > accessory protein activities
